Pantothenate/CoA biosynthesis in Aggregatimonas sangjinii F202Z8

Genome GCF_005943945.1 (Bacteroidota); 7 of 13 orthologous groups present.

- PanB, Ketopantoate hydroxymethyltransferase (COG0413; EC 2.1.2.11): FGM00_RS08820 (WP_138852552.1, 272 aa)
  (6R)-5,10-methylene-5,6,7,8-tetrahydrofolate + 3-methyl-2-oxobutanoate + H2O = 2-dehydropantoate + (6S)-5,6,7,8-tetrahydrofolate
- PanD, Aspartate 1-decarboxylase (COG0853; EC 4.1.1.11): FGM00_RS19280 (WP_138854489.1, 116 aa)
  L-aspartate + H(+) = beta-alanine + CO2
- GadA, Aspartate 1-decarboxylase (COG0076; EC 4.1.1.11): FGM00_RS03900 (WP_236262896.1, 500 aa), FGM00_RS09845 (WP_138852745.1, 480 aa)
  L-aspartate + H(+) = beta-alanine + CO2
- PanC, Pantothenate synthetase (pantoate--beta-alanine ligase, AMP-forming) (COG0414; EC 6.3.2.1): FGM00_RS19285 (WP_138854490.1, 281 aa)
  (R)-pantoate + beta-alanine + ATP = (R)-pantothenate + AMP + diphosphate + H(+)
- CoaBC, Phosphopantothenoylcysteine synthetase (COG0452; EC 4.1.1.36;EC 6.3.2.5): FGM00_RS09100 (WP_138852605.1, 401 aa)
  N-[(R)-4-phosphopantothenoyl]-L-cysteine + H(+) = (R)-4'-phosphopantetheine + CO2; (R)-4'-phosphopantothenate + L-cysteine + CTP = N-[(R)-4-phosphopantothenoyl]-L-cysteine + CMP + diphosphate + H(+)
- CoaD, Phosphopantetheine adenylyltransferase (COG0669; EC 2.7.7.3): FGM00_RS03330 (WP_138851547.1, 151 aa)
  (R)-4'-phosphopantetheine + ATP + H(+) = 3'-dephospho-CoA + diphosphate
- CoaE, Dephospho-CoA kinase (COG0237; EC 2.7.1.24): FGM00_RS09070 (WP_138852600.1, 194 aa)
  3'-dephospho-CoA + ATP = ADP + CoA + H(+)
Not found in this genome: PanE (COG1893), aPPS (COG1701), CoaA (COG1072), PanK (COG5146), PoK (COG1829), CAB4 (COG1019)
